CTP biosynthesis via de novo pathway in Darwinula stevensoni

Class: Pyrimidine metabolism. Proteins placed by automatic annotation (unreviewed entries).

Sub-pathway: UDP from UMP (UMPK route)
Step 1 of 1: UMP kinase (EC 2.7.4.22). Genes: DSTB1V02_LOCUS15037 (A0A7R9FUH6)
  UMP + ATP = UDP + ADP [RHEA:24400]

Sub-pathway: CTP from UDP
Step 2 of 2: CTP synthase (glutamine hydrolyzing) (EC 6.3.4.2). Genes: DSTB1V02_LOCUS6974 (A0A7R8XCH4), DSTB1V02_LOCUS14812 (A0A7R9AJ12)
  UTP + L-glutamine + ATP + H2O = CTP + L-glutamate + ADP + phosphate + 2 H(+) [RHEA:26426]
